RNA degradation - Cellulomonas wangsupingiae
KEGG pathway cwn03018
Organism: Cellulomonas wangsupingiae (Prokaryotes > Bacteria > Actinomycetota > Cellulomonas)
Projected from a reference pathway through KEGG orthologs, so not all of it need apply to this organism.
Class: Genetic Information Processing > Folding, sorting and degradation

The correct processing, quality control and turnover of cellular RNA molecules are critical to many aspects in the expression of genetic information. In eukaryotes, two major pathways of mRNA decay exist and both pathways are initiated by poly(A) shortening of the mRNA. In the 5' to 3' pathway, this is followed by decapping which then permits the 5' to 3' exonucleolytic degradation of transcripts. In the 3' to 5' pathway, the exosome, a large multisubunit complex, plays a key role. The exosome exists in archaeal cells, too. In bacteria, endoribonuclease E, a key enzyme involved in RNA decay and processing, organizes a protein complex called degradosome. RNase E or R interacts with the phosphate-dependent exoribonuclease polynucleotide phosphorylase, DEAD-box helicases, and additional factors in the RNA-degrading complex.

Genes:
- eno (NP075_04690): phosphopyruvate hydratase [K01689; EC 4.2.1.11]
- NP075_07765: polyribonucleotide nucleotidyltransferase [K00962; EC 2.7.7.8]
- NP075_09870: DEAD/DEAH box helicase [K05592; EC 5.6.2.7]
- NP075_06330: RecQ family ATP-dependent DNA helicase [K03654; EC 5.6.2.4]
- NP075_08235: RecQ family ATP-dependent DNA helicase [K03654; EC 5.6.2.4]
- recQ (NP075_15705): DNA helicase RecQ [K03654; EC 5.6.2.4]
- rho (NP075_05420): transcription termination factor Rho [K03628]
- rny (NP075_07910): ribonuclease Y [K18682; EC 3.1.-.-]
- NP075_07825: ribonuclease J [K12574; EC 3.1.-.-]
- dnaK (NP075_02240): molecular chaperone DnaK [K04043]
- groL (NP075_03525): chaperonin GroEL [K04077; EC 5.6.1.7]
- NP075_14615: RNA degradosome polyphosphate kinase [K00937; EC 2.7.4.1]
- NP075_18940: CCA tRNA nucleotidyltransferase [K00970; EC 2.7.7.19]
